Porphyrin metabolism in Mus caroli
Subsystem of 10089 (GEMsforTrophicLevels), a genome-scale metabolic model of Mus caroli. It holds 22 reactions and 21 genes.

- 2-amino-3-oxoadipate + H+ → 5-aminolevulinate + CO2 in the mitochondria. HMR_4657 (EC 2.3.1.37), encoded by MGP_CAROLIEiJ_G0031677 or Alas1 or Alas2. PMID 7592562.
- 2 5-aminolevulinate → H+ + 2 H2O + porphobilinogen in the cytosol. HMR_4744 (EC 4.2.1.24), encoded by Alad. PMID 15144063, 2394940.
- H2O + 4 porphobilinogen → 4 H+ + hydroxymethylbilane + 4 NH3 in the cytosol. HMR_4746 (EC 2.5.1.61), encoded by Hmbs. PMID 1418238.
- hydroxymethylbilane → H2O + uroporphyrinogen III in the cytosol. HMR_4748 (EC 4.2.1.75), encoded by Uros. PMID 3138984, 6466301, 7092213.
- 4 H+ + uroporphyrinogen III → 4 CO2 + coproporphyrinogen III in the cytosol. HMR_4750 (EC 4.1.1.37), encoded by Urod.
- coproporphyrinogen III + 2 H+ + O2 → 2 CO2 + 2 H2O + protoporphyrinogen IX in the cytosol. HMR_4752 (EC 1.3.3.3), encoded by Cpox. PMID 11248690, 16176984, 16239244.
- 3 O2 + protoporphyrinogen IX → 3 H2O2 + protoporphyrin in the cytosol. HMR_4757 (EC 1.3.3.4), encoded by Ppox.
- coproporphyrin III + 6 H+ ⇌ coproporphyrinogen III in the cytosol. HMR_4770, no gene assigned. PMID 11281297.
- 6 H+ + uroporphyrin III ⇌ uroporphyrinogen III in the cytosol. HMR_4768, no gene assigned. PMID 11281297.
- 6 H+ + uroporphyrin I ⇌ uroporphyrinogen III in the cytosol. HMR_4769, no gene assigned. PMID 11281297.
- H2O + uroporphyrinogen I ⇌ hydroxymethylbilane in the cytosol. HMR 4771, no gene assigned.
- 3 O2 + protoporphyrinogen IX → 3 H2O2 + protoporphyrin in the mitochondria. HMR_4755 (EC 1.3.3.4), encoded by Ppox. PMID 14535846, 16621625, 9578577.
- Fe2+ [mitochondria] + protoporphyrin [mitochondria] → 2 H+ [cytosol] + heme [mitochondria]. HMR_4758 (EC 4.99.1.1), encoded by Fech. PMID 11175906, 11215517, 11853551, 11947230, 1624416, 182145, 2310748, 3196293, 3702737, 406931, 6425295, 7309736, 8818224, 9712849, 9808757.
- apocytochrome-C + heme → cytochrome-C in the mitochondria. HMR_4762 (EC 4.4.1.17), encoded by Hccs.
- 4 H+ + uroporphyrinogen I → 4 CO2 + coproporphyrinogen I in the cytosol. Uroporphyrinogen Decarboxylase (EC 4.1.1.37), encoded by Urod. PMID 17360334.
- coproporphyrin I + 6 H+ ⇌ coproporphyrinogen I in the cytosol. HMR_4773, no gene assigned. PMID 11281297.
- 4 Fe2+ + 4 H+ + O2 → 4 Fe3+ + 2 H2O in the extracellular. HMR_3991 (EC 1.16.3.1), encoded by Ftmt or Fth1 or Fxn or Cp or Hps3. PMID 16405854, 2154449, 9162052, 9722559.
- ascorbate + 2 Fe3+ → dehydroascorbic acid + 2 Fe2+ + 2 H+ in the extracellular. HMR_6395 (EC 1.-.-.-), encoded by Cybrd1.
- 3 FADH2 + 2 H+ + hemoglobin + 3 O2 → biliverdin + CO + 3 FAD + Fe3+ + globin + 3 H2O in the cytosol. HMR_4763 (EC 1.14.99.3), encoded by Hmox2 or Hmox1.
- biliverdin + H+ + NADH → bilirubin + NAD+ in the cytosol. HMR_4764 (EC 1.3.1.24), encoded by MGP_CAROLIEiJ_G0024246 or Blvrb.
- biliverdin + H+ + NADPH → bilirubin + NADP+ in the cytosol. HMR_8634 (EC 1.5.1.30, 1.3.1.24), encoded by MGP_CAROLIEiJ_G0024246 or Blvrb.
- globin + heme → hemoglobin in the cytosol. HMR_9717, no gene assigned.

Genes: Ftmt, Fth1, Fxn, Cp, Hps3, MGP_CAROLIEiJ_G0031677, Alas1, Alas2, Alad, Hmbs, Uros, Urod, Cpox, Ppox, Fech, Hccs, Hmox2, Hmox1, MGP_CAROLIEiJ_G0024246, Blvrb, Cybrd1